Hormone signaling - Solanum verrucosum
KEGG pathway sver04081
Organism: Solanum verrucosum (Eukaryotes > Plants > Eudicots > Nightshade family)
Projected from a reference pathway through KEGG orthologs, so not all of it need apply to this organism.
Only part of this genome's gene assignments is listed here.
Class: Environmental Information Processing > Signaling molecules and interaction

Genes
- 125816670: guanine nucleotide-binding protein G(I)/G(S)/G(T) subunit beta-1 [K04536]
- 125839940: solute carrier family 40 (iron-regulated transporter), member 1 [K14685]
